ecHumanGEM_batch (ecModels, model): Fatty acid activation (cytosolic) (part 1 of 5)
Organism: Homo sapiens
1286 reactions and 17 genes.

- ATP + CoA + oleate → pmet_HMR_0263 in the cytosol. (arm), encoded by ACSL4 or ACSBG1 or ACSL3 or ACSBG2 or SLC27A2 or ACSL1 or ACSL6 or ACSL5 or MEIKIN.
- 4.6296e-05 prot_O60488 + pmet_HMR_0263 → AMP + oleoyl-CoA + PPi in the cytosol. (No1), encoded by ACSL4.
- 4.6296e-05 prot_Q96GR2 + pmet_HMR_0263 → AMP + oleoyl-CoA + PPi in the cytosol. (No2), encoded by ACSBG1.
- 4.6296e-05 prot_O95573 + pmet_HMR_0263 → AMP + oleoyl-CoA + PPi in the cytosol. (No3), encoded by ACSL3.
- 4.6296e-05 prot_Q5FVE4 + pmet_HMR_0263 → AMP + oleoyl-CoA + PPi in the cytosol. (No4), encoded by ACSBG2.
- 4.6296e-05 prot_O14975 + pmet_HMR_0263 → AMP + oleoyl-CoA + PPi in the cytosol. (No5), encoded by SLC27A2.
- 4.6296e-05 prot_P33121 + pmet_HMR_0263 → AMP + oleoyl-CoA + PPi in the cytosol. (No6), encoded by ACSL1.
- 4.6296e-05 prot_Q9UKU0 + pmet_HMR_0263 → AMP + oleoyl-CoA + PPi in the cytosol. (No7), encoded by ACSL6.
- 4.6296e-05 prot_Q9ULC5 + pmet_HMR_0263 → AMP + oleoyl-CoA + PPi in the cytosol. (No8), encoded by ACSL5.
- 4.6296e-05 prot_A0A087WXM9 + pmet_HMR_0263 → AMP + oleoyl-CoA + PPi in the cytosol. (No9), encoded by MEIKIN.
- AMP + butyryl-CoA + PPi → pmet_HMR_0156 in the cytosol. (arm), encoded by ACSM3 or ACSM2B or ACSM1 or ACSM5 or ACSM2A or ACSM4.
- pmet_HMR_0156 + 4.6296e-05 prot_Q53FZ2 → ATP + butyrate + CoA in the cytosol. (No1), encoded by ACSM3.
- ATP + butyrate + CoA → pmet_HMR_0156_REV in the cytosol. (reversible) (arm), encoded by ACSM3 or ACSM2B or ACSM1 or ACSM5 or ACSM2A or ACSM4.
- 4.6296e-05 prot_Q53FZ2 + pmet_HMR_0156_REV → AMP + butyryl-CoA + PPi in the cytosol. (reversible) (No1), encoded by ACSM3.
- 4.6296e-05 prot_Q68CK6 + pmet_HMR_0156_REV → AMP + butyryl-CoA + PPi in the cytosol. (reversible) (No2), encoded by ACSM2B.
- 4.6296e-05 prot_Q08AH1 + pmet_HMR_0156_REV → AMP + butyryl-CoA + PPi in the cytosol. (reversible) (No3), encoded by ACSM1.
- 4.6296e-05 prot_Q6NUN0 + pmet_HMR_0156_REV → AMP + butyryl-CoA + PPi in the cytosol. (reversible) (No4), encoded by ACSM5.
- 4.6296e-05 prot_Q08AH3 + pmet_HMR_0156_REV → AMP + butyryl-CoA + PPi in the cytosol. (reversible) (No5), encoded by ACSM2A.
- 4.6296e-05 prot_P0C7M7 + pmet_HMR_0156_REV → AMP + butyryl-CoA + PPi in the cytosol. (reversible) (No6), encoded by ACSM4.
- pmet_HMR_0156 + 4.6296e-05 prot_Q68CK6 → ATP + butyrate + CoA in the cytosol. (No2), encoded by ACSM2B.
- pmet_HMR_0156 + 4.6296e-05 prot_Q08AH1 → ATP + butyrate + CoA in the cytosol. (No3), encoded by ACSM1.
- pmet_HMR_0156 + 4.6296e-05 prot_Q6NUN0 → ATP + butyrate + CoA in the cytosol. (No4), encoded by ACSM5.
- pmet_HMR_0156 + 4.6296e-05 prot_Q08AH3 → ATP + butyrate + CoA in the cytosol. (No5), encoded by ACSM2A.
- pmet_HMR_0156 + 4.6296e-05 prot_P0C7M7 → ATP + butyrate + CoA in the cytosol. (No6), encoded by ACSM4.
- AMP + pentanoyl-CoA + PPi → pmet_HMR_0165 in the cytosol. (arm), encoded by ACSM3 or ACSM2B or ACSM1 or ACSM5 or ACSM2A or ACSM4.
- 4.6296e-05 prot_Q53FZ2 + pmet_HMR_0165 → ATP + CoA + valeric acid in the cytosol. (No1), encoded by ACSM3.
- ATP + CoA + valeric acid → pmet_HMR_0165_REV in the cytosol. (reversible) (arm), encoded by ACSM3 or ACSM2B or ACSM1 or ACSM5 or ACSM2A or ACSM4.
- 4.6296e-05 prot_Q53FZ2 + pmet_HMR_0165_REV → AMP + pentanoyl-CoA + PPi in the cytosol. (reversible) (No1), encoded by ACSM3.
- 4.6296e-05 prot_Q68CK6 + pmet_HMR_0165_REV → AMP + pentanoyl-CoA + PPi in the cytosol. (reversible) (No2), encoded by ACSM2B.
- 4.6296e-05 prot_Q08AH1 + pmet_HMR_0165_REV → AMP + pentanoyl-CoA + PPi in the cytosol. (reversible) (No3), encoded by ACSM1.
- 4.6296e-05 prot_Q6NUN0 + pmet_HMR_0165_REV → AMP + pentanoyl-CoA + PPi in the cytosol. (reversible) (No4), encoded by ACSM5.
- 4.6296e-05 prot_Q08AH3 + pmet_HMR_0165_REV → AMP + pentanoyl-CoA + PPi in the cytosol. (reversible) (No5), encoded by ACSM2A.
- 4.6296e-05 prot_P0C7M7 + pmet_HMR_0165_REV → AMP + pentanoyl-CoA + PPi in the cytosol. (reversible) (No6), encoded by ACSM4.
- 4.6296e-05 prot_Q68CK6 + pmet_HMR_0165 → ATP + CoA + valeric acid in the cytosol. (No2), encoded by ACSM2B.
- 4.6296e-05 prot_Q08AH1 + pmet_HMR_0165 → ATP + CoA + valeric acid in the cytosol. (No3), encoded by ACSM1.
- 4.6296e-05 prot_Q6NUN0 + pmet_HMR_0165 → ATP + CoA + valeric acid in the cytosol. (No4), encoded by ACSM5.
- 4.6296e-05 prot_Q08AH3 + pmet_HMR_0165 → ATP + CoA + valeric acid in the cytosol. (No5), encoded by ACSM2A.
- 4.6296e-05 prot_P0C7M7 + pmet_HMR_0165 → ATP + CoA + valeric acid in the cytosol. (No6), encoded by ACSM4.
- AMP + hexanoyl-CoA + PPi → pmet_HMR_0168 in the cytosol. (arm), encoded by ACSM3 or ACSM2B or ACSM1 or ACSM5 or ACSM2A or ACSM4.
- 4.6296e-05 prot_Q53FZ2 + pmet_HMR_0168 → ATP + CoA + hexanoic acid in the cytosol. (No1), encoded by ACSM3.
- ATP + CoA + hexanoic acid → pmet_HMR_0168_REV in the cytosol. (reversible) (arm), encoded by ACSM3 or ACSM2B or ACSM1 or ACSM5 or ACSM2A or ACSM4.
- 4.6296e-05 prot_Q53FZ2 + pmet_HMR_0168_REV → AMP + hexanoyl-CoA + PPi in the cytosol. (reversible) (No1), encoded by ACSM3.
- 4.6296e-05 prot_Q68CK6 + pmet_HMR_0168_REV → AMP + hexanoyl-CoA + PPi in the cytosol. (reversible) (No2), encoded by ACSM2B.
- 4.6296e-05 prot_Q08AH1 + pmet_HMR_0168_REV → AMP + hexanoyl-CoA + PPi in the cytosol. (reversible) (No3), encoded by ACSM1.
- 4.6296e-05 prot_Q6NUN0 + pmet_HMR_0168_REV → AMP + hexanoyl-CoA + PPi in the cytosol. (reversible) (No4), encoded by ACSM5.
- 4.6296e-05 prot_Q08AH3 + pmet_HMR_0168_REV → AMP + hexanoyl-CoA + PPi in the cytosol. (reversible) (No5), encoded by ACSM2A.
- 4.6296e-05 prot_P0C7M7 + pmet_HMR_0168_REV → AMP + hexanoyl-CoA + PPi in the cytosol. (reversible) (No6), encoded by ACSM4.
- 4.6296e-05 prot_Q68CK6 + pmet_HMR_0168 → ATP + CoA + hexanoic acid in the cytosol. (No2), encoded by ACSM2B.
- 4.6296e-05 prot_Q08AH1 + pmet_HMR_0168 → ATP + CoA + hexanoic acid in the cytosol. (No3), encoded by ACSM1.
- 4.6296e-05 prot_Q6NUN0 + pmet_HMR_0168 → ATP + CoA + hexanoic acid in the cytosol. (No4), encoded by ACSM5.
- 4.6296e-05 prot_Q08AH3 + pmet_HMR_0168 → ATP + CoA + hexanoic acid in the cytosol. (No5), encoded by ACSM2A.
- 4.6296e-05 prot_P0C7M7 + pmet_HMR_0168 → ATP + CoA + hexanoic acid in the cytosol. (No6), encoded by ACSM4.
- AMP + heptanoyl-CoA + PPi → pmet_HMR_0171 in the cytosol. (arm), encoded by ACSM3 or ACSM2B or ACSM1 or ACSM5 or ACSM2A or ACSM4.
- 4.6296e-05 prot_Q53FZ2 + pmet_HMR_0171 → ATP + CoA + heptylic acid in the cytosol. (No1), encoded by ACSM3.
- ATP + CoA + heptylic acid → pmet_HMR_0171_REV in the cytosol. (reversible) (arm), encoded by ACSM3 or ACSM2B or ACSM1 or ACSM5 or ACSM2A or ACSM4.
- 4.6296e-05 prot_Q53FZ2 + pmet_HMR_0171_REV → AMP + heptanoyl-CoA + PPi in the cytosol. (reversible) (No1), encoded by ACSM3.
- 4.6296e-05 prot_Q68CK6 + pmet_HMR_0171_REV → AMP + heptanoyl-CoA + PPi in the cytosol. (reversible) (No2), encoded by ACSM2B.
- 4.6296e-05 prot_Q08AH1 + pmet_HMR_0171_REV → AMP + heptanoyl-CoA + PPi in the cytosol. (reversible) (No3), encoded by ACSM1.
- 4.6296e-05 prot_Q6NUN0 + pmet_HMR_0171_REV → AMP + heptanoyl-CoA + PPi in the cytosol. (reversible) (No4), encoded by ACSM5.
- 4.6296e-05 prot_Q08AH3 + pmet_HMR_0171_REV → AMP + heptanoyl-CoA + PPi in the cytosol. (reversible) (No5), encoded by ACSM2A.
- 4.6296e-05 prot_P0C7M7 + pmet_HMR_0171_REV → AMP + heptanoyl-CoA + PPi in the cytosol. (reversible) (No6), encoded by ACSM4.
- 4.6296e-05 prot_Q68CK6 + pmet_HMR_0171 → ATP + CoA + heptylic acid in the cytosol. (No2), encoded by ACSM2B.
- 4.6296e-05 prot_Q08AH1 + pmet_HMR_0171 → ATP + CoA + heptylic acid in the cytosol. (No3), encoded by ACSM1.
- 4.6296e-05 prot_Q6NUN0 + pmet_HMR_0171 → ATP + CoA + heptylic acid in the cytosol. (No4), encoded by ACSM5.
- 4.6296e-05 prot_Q08AH3 + pmet_HMR_0171 → ATP + CoA + heptylic acid in the cytosol. (No5), encoded by ACSM2A.
- 4.6296e-05 prot_P0C7M7 + pmet_HMR_0171 → ATP + CoA + heptylic acid in the cytosol. (No6), encoded by ACSM4.
- AMP + octanoyl-CoA + PPi → pmet_HMR_0174 in the cytosol. (arm), encoded by ACSM3 or ACSM2B or ACSM1 or ACSM5 or ACSM2A or ACSM4.
- 4.6296e-05 prot_Q53FZ2 + pmet_HMR_0174 → ATP + CoA + octanoic acid in the cytosol. (No1), encoded by ACSM3.
- ATP + CoA + octanoic acid → pmet_HMR_0174_REV in the cytosol. (reversible) (arm), encoded by ACSM3 or ACSM2B or ACSM1 or ACSM5 or ACSM2A or ACSM4.
- 4.6296e-05 prot_Q53FZ2 + pmet_HMR_0174_REV → AMP + octanoyl-CoA + PPi in the cytosol. (reversible) (No1), encoded by ACSM3.
- 4.6296e-05 prot_Q68CK6 + pmet_HMR_0174_REV → AMP + octanoyl-CoA + PPi in the cytosol. (reversible) (No2), encoded by ACSM2B.
- 4.6296e-05 prot_Q08AH1 + pmet_HMR_0174_REV → AMP + octanoyl-CoA + PPi in the cytosol. (reversible) (No3), encoded by ACSM1.
- 4.6296e-05 prot_Q6NUN0 + pmet_HMR_0174_REV → AMP + octanoyl-CoA + PPi in the cytosol. (reversible) (No4), encoded by ACSM5.
- 4.6296e-05 prot_Q08AH3 + pmet_HMR_0174_REV → AMP + octanoyl-CoA + PPi in the cytosol. (reversible) (No5), encoded by ACSM2A.
- 4.6296e-05 prot_P0C7M7 + pmet_HMR_0174_REV → AMP + octanoyl-CoA + PPi in the cytosol. (reversible) (No6), encoded by ACSM4.
- 4.6296e-05 prot_Q68CK6 + pmet_HMR_0174 → ATP + CoA + octanoic acid in the cytosol. (No2), encoded by ACSM2B.
- 4.6296e-05 prot_Q08AH1 + pmet_HMR_0174 → ATP + CoA + octanoic acid in the cytosol. (No3), encoded by ACSM1.
- 4.6296e-05 prot_Q6NUN0 + pmet_HMR_0174 → ATP + CoA + octanoic acid in the cytosol. (No4), encoded by ACSM5.
- 4.6296e-05 prot_Q08AH3 + pmet_HMR_0174 → ATP + CoA + octanoic acid in the cytosol. (No5), encoded by ACSM2A.
- 4.6296e-05 prot_P0C7M7 + pmet_HMR_0174 → ATP + CoA + octanoic acid in the cytosol. (No6), encoded by ACSM4.
- AMP + nonanoyl-CoA + PPi → pmet_HMR_0177 in the cytosol. (arm), encoded by ACSM3 or ACSM2B or ACSM1 or ACSM5 or ACSM2A or ACSM4.
- 4.6296e-05 prot_Q53FZ2 + pmet_HMR_0177 → ATP + CoA + nonanoic acid in the cytosol. (No1), encoded by ACSM3.
- ATP + CoA + nonanoic acid → pmet_HMR_0177_REV in the cytosol. (reversible) (arm), encoded by ACSM3 or ACSM2B or ACSM1 or ACSM5 or ACSM2A or ACSM4.
- 4.6296e-05 prot_Q53FZ2 + pmet_HMR_0177_REV → AMP + nonanoyl-CoA + PPi in the cytosol. (reversible) (No1), encoded by ACSM3.
- 4.6296e-05 prot_Q68CK6 + pmet_HMR_0177_REV → AMP + nonanoyl-CoA + PPi in the cytosol. (reversible) (No2), encoded by ACSM2B.
- 4.6296e-05 prot_Q08AH1 + pmet_HMR_0177_REV → AMP + nonanoyl-CoA + PPi in the cytosol. (reversible) (No3), encoded by ACSM1.
- 4.6296e-05 prot_Q6NUN0 + pmet_HMR_0177_REV → AMP + nonanoyl-CoA + PPi in the cytosol. (reversible) (No4), encoded by ACSM5.
- 4.6296e-05 prot_Q08AH3 + pmet_HMR_0177_REV → AMP + nonanoyl-CoA + PPi in the cytosol. (reversible) (No5), encoded by ACSM2A.
- 4.6296e-05 prot_P0C7M7 + pmet_HMR_0177_REV → AMP + nonanoyl-CoA + PPi in the cytosol. (reversible) (No6), encoded by ACSM4.
- 4.6296e-05 prot_Q68CK6 + pmet_HMR_0177 → ATP + CoA + nonanoic acid in the cytosol. (No2), encoded by ACSM2B.
- 4.6296e-05 prot_Q08AH1 + pmet_HMR_0177 → ATP + CoA + nonanoic acid in the cytosol. (No3), encoded by ACSM1.
- 4.6296e-05 prot_Q6NUN0 + pmet_HMR_0177 → ATP + CoA + nonanoic acid in the cytosol. (No4), encoded by ACSM5.
- 4.6296e-05 prot_Q08AH3 + pmet_HMR_0177 → ATP + CoA + nonanoic acid in the cytosol. (No5), encoded by ACSM2A.
- 4.6296e-05 prot_P0C7M7 + pmet_HMR_0177 → ATP + CoA + nonanoic acid in the cytosol. (No6), encoded by ACSM4.
- AMP + decanoyl-CoA + PPi → pmet_HMR_0180 in the cytosol. (arm), encoded by ACSM3 or ACSM2B or ACSM1 or ACSM5 or ACSM2A or ACSM4.
- 4.6296e-05 prot_Q53FZ2 + pmet_HMR_0180 → ATP + CoA + decanoic acid in the cytosol. (No1), encoded by ACSM3.
- ATP + CoA + decanoic acid → pmet_HMR_0180_REV in the cytosol. (reversible) (arm), encoded by ACSM3 or ACSM2B or ACSM1 or ACSM5 or ACSM2A or ACSM4.
- 4.6296e-05 prot_Q53FZ2 + pmet_HMR_0180_REV → AMP + decanoyl-CoA + PPi in the cytosol. (reversible) (No1), encoded by ACSM3.
- 4.6296e-05 prot_Q68CK6 + pmet_HMR_0180_REV → AMP + decanoyl-CoA + PPi in the cytosol. (reversible) (No2), encoded by ACSM2B.
- 4.6296e-05 prot_Q08AH1 + pmet_HMR_0180_REV → AMP + decanoyl-CoA + PPi in the cytosol. (reversible) (No3), encoded by ACSM1.
- 4.6296e-05 prot_Q6NUN0 + pmet_HMR_0180_REV → AMP + decanoyl-CoA + PPi in the cytosol. (reversible) (No4), encoded by ACSM5.
- 4.6296e-05 prot_Q08AH3 + pmet_HMR_0180_REV → AMP + decanoyl-CoA + PPi in the cytosol. (reversible) (No5), encoded by ACSM2A.
- 4.6296e-05 prot_P0C7M7 + pmet_HMR_0180_REV → AMP + decanoyl-CoA + PPi in the cytosol. (reversible) (No6), encoded by ACSM4.
- 4.6296e-05 prot_Q68CK6 + pmet_HMR_0180 → ATP + CoA + decanoic acid in the cytosol. (No2), encoded by ACSM2B.
- 4.6296e-05 prot_Q08AH1 + pmet_HMR_0180 → ATP + CoA + decanoic acid in the cytosol. (No3), encoded by ACSM1.
- 4.6296e-05 prot_Q6NUN0 + pmet_HMR_0180 → ATP + CoA + decanoic acid in the cytosol. (No4), encoded by ACSM5.
- 4.6296e-05 prot_Q08AH3 + pmet_HMR_0180 → ATP + CoA + decanoic acid in the cytosol. (No5), encoded by ACSM2A.
- 4.6296e-05 prot_P0C7M7 + pmet_HMR_0180 → ATP + CoA + decanoic acid in the cytosol. (No6), encoded by ACSM4.
- AMP + PPi + undecanoyl-CoA → pmet_HMR_0184 in the cytosol. (arm), encoded by ACSM3 or ACSM2B or ACSM1 or ACSM5 or ACSM2A or ACSM4.
- 4.6296e-05 prot_Q53FZ2 + pmet_HMR_0184 → ATP + CoA + undecylic acid in the cytosol. (No1), encoded by ACSM3.
- ATP + CoA + undecylic acid → pmet_HMR_0184_REV in the cytosol. (reversible) (arm), encoded by ACSM3 or ACSM2B or ACSM1 or ACSM5 or ACSM2A or ACSM4.
- 4.6296e-05 prot_Q53FZ2 + pmet_HMR_0184_REV → AMP + PPi + undecanoyl-CoA in the cytosol. (reversible) (No1), encoded by ACSM3.
- 4.6296e-05 prot_Q68CK6 + pmet_HMR_0184_REV → AMP + PPi + undecanoyl-CoA in the cytosol. (reversible) (No2), encoded by ACSM2B.
- 4.6296e-05 prot_Q08AH1 + pmet_HMR_0184_REV → AMP + PPi + undecanoyl-CoA in the cytosol. (reversible) (No3), encoded by ACSM1.
- 4.6296e-05 prot_Q6NUN0 + pmet_HMR_0184_REV → AMP + PPi + undecanoyl-CoA in the cytosol. (reversible) (No4), encoded by ACSM5.
- 4.6296e-05 prot_Q08AH3 + pmet_HMR_0184_REV → AMP + PPi + undecanoyl-CoA in the cytosol. (reversible) (No5), encoded by ACSM2A.
- 4.6296e-05 prot_P0C7M7 + pmet_HMR_0184_REV → AMP + PPi + undecanoyl-CoA in the cytosol. (reversible) (No6), encoded by ACSM4.
- 4.6296e-05 prot_Q68CK6 + pmet_HMR_0184 → ATP + CoA + undecylic acid in the cytosol. (No2), encoded by ACSM2B.
- 4.6296e-05 prot_Q08AH1 + pmet_HMR_0184 → ATP + CoA + undecylic acid in the cytosol. (No3), encoded by ACSM1.
- 4.6296e-05 prot_Q6NUN0 + pmet_HMR_0184 → ATP + CoA + undecylic acid in the cytosol. (No4), encoded by ACSM5.
- 4.6296e-05 prot_Q08AH3 + pmet_HMR_0184 → ATP + CoA + undecylic acid in the cytosol. (No5), encoded by ACSM2A.
- 4.6296e-05 prot_P0C7M7 + pmet_HMR_0184 → ATP + CoA + undecylic acid in the cytosol. (No6), encoded by ACSM4.
- AMP + lauroyl-CoA + PPi → pmet_HMR_0188 in the cytosol. (arm), encoded by ACSL4 or ACSBG1 or ACSL3 or ACSBG2 or SLC27A2 or ACSL1 or ACSL6 or ACSL5 or MEIKIN.
- pmet_HMR_0188 + 4.6296e-05 prot_O60488 → ATP + CoA + lauric acid in the cytosol. (No1), encoded by ACSL4.
- ATP + CoA + lauric acid → pmet_HMR_0188_REV in the cytosol. (reversible) (arm), encoded by ACSL4 or ACSBG1 or ACSL3 or ACSBG2 or SLC27A2 or ACSL1 or ACSL6 or ACSL5 or MEIKIN.
- 4.6296e-05 prot_O60488 + pmet_HMR_0188_REV → AMP + lauroyl-CoA + PPi in the cytosol. (reversible) (No1), encoded by ACSL4.
- 4.6296e-05 prot_Q96GR2 + pmet_HMR_0188_REV → AMP + lauroyl-CoA + PPi in the cytosol. (reversible) (No2), encoded by ACSBG1.
- 4.6296e-05 prot_O95573 + pmet_HMR_0188_REV → AMP + lauroyl-CoA + PPi in the cytosol. (reversible) (No3), encoded by ACSL3.
- 4.6296e-05 prot_Q5FVE4 + pmet_HMR_0188_REV → AMP + lauroyl-CoA + PPi in the cytosol. (reversible) (No4), encoded by ACSBG2.
- 4.6296e-05 prot_O14975 + pmet_HMR_0188_REV → AMP + lauroyl-CoA + PPi in the cytosol. (reversible) (No5), encoded by SLC27A2.
- 4.6296e-05 prot_P33121 + pmet_HMR_0188_REV → AMP + lauroyl-CoA + PPi in the cytosol. (reversible) (No6), encoded by ACSL1.
- 4.6296e-05 prot_Q9UKU0 + pmet_HMR_0188_REV → AMP + lauroyl-CoA + PPi in the cytosol. (reversible) (No7), encoded by ACSL6.
- 4.6296e-05 prot_Q9ULC5 + pmet_HMR_0188_REV → AMP + lauroyl-CoA + PPi in the cytosol. (reversible) (No8), encoded by ACSL5.
- 4.6296e-05 prot_A0A087WXM9 + pmet_HMR_0188_REV → AMP + lauroyl-CoA + PPi in the cytosol. (reversible) (No9), encoded by MEIKIN.
- pmet_HMR_0188 + 4.6296e-05 prot_Q96GR2 → ATP + CoA + lauric acid in the cytosol. (No2), encoded by ACSBG1.
- pmet_HMR_0188 + 4.6296e-05 prot_O95573 → ATP + CoA + lauric acid in the cytosol. (No3), encoded by ACSL3.
- pmet_HMR_0188 + 4.6296e-05 prot_Q5FVE4 → ATP + CoA + lauric acid in the cytosol. (No4), encoded by ACSBG2.
- pmet_HMR_0188 + 4.6296e-05 prot_O14975 → ATP + CoA + lauric acid in the cytosol. (No5), encoded by SLC27A2.
- pmet_HMR_0188 + 4.6296e-05 prot_P33121 → ATP + CoA + lauric acid in the cytosol. (No6), encoded by ACSL1.
- pmet_HMR_0188 + 4.6296e-05 prot_Q9UKU0 → ATP + CoA + lauric acid in the cytosol. (No7), encoded by ACSL6.
- pmet_HMR_0188 + 4.6296e-05 prot_Q9ULC5 → ATP + CoA + lauric acid in the cytosol. (No8), encoded by ACSL5.
- pmet_HMR_0188 + 4.6296e-05 prot_A0A087WXM9 → ATP + CoA + lauric acid in the cytosol. (No9), encoded by MEIKIN.
- AMP + PPi + tridecanoyl-CoA → pmet_HMR_0192 in the cytosol. (arm), encoded by ACSL4 or ACSBG1 or ACSL3 or ACSBG2 or SLC27A2 or ACSL1 or ACSL6 or ACSL5 or MEIKIN.
- 4.6296e-05 prot_O60488 + pmet_HMR_0192 → ATP + CoA + tridecylic acid in the cytosol. (No1), encoded by ACSL4.
- ATP + CoA + tridecylic acid → pmet_HMR_0192_REV in the cytosol. (reversible) (arm), encoded by ACSL4 or ACSBG1 or ACSL3 or ACSBG2 or SLC27A2 or ACSL1 or ACSL6 or ACSL5 or MEIKIN.
- 4.6296e-05 prot_O60488 + pmet_HMR_0192_REV → AMP + PPi + tridecanoyl-CoA in the cytosol. (reversible) (No1), encoded by ACSL4.
- 4.6296e-05 prot_Q96GR2 + pmet_HMR_0192_REV → AMP + PPi + tridecanoyl-CoA in the cytosol. (reversible) (No2), encoded by ACSBG1.
- 4.6296e-05 prot_O95573 + pmet_HMR_0192_REV → AMP + PPi + tridecanoyl-CoA in the cytosol. (reversible) (No3), encoded by ACSL3.
- 4.6296e-05 prot_Q5FVE4 + pmet_HMR_0192_REV → AMP + PPi + tridecanoyl-CoA in the cytosol. (reversible) (No4), encoded by ACSBG2.
- 4.6296e-05 prot_O14975 + pmet_HMR_0192_REV → AMP + PPi + tridecanoyl-CoA in the cytosol. (reversible) (No5), encoded by SLC27A2.
- 4.6296e-05 prot_P33121 + pmet_HMR_0192_REV → AMP + PPi + tridecanoyl-CoA in the cytosol. (reversible) (No6), encoded by ACSL1.
- 4.6296e-05 prot_Q9UKU0 + pmet_HMR_0192_REV → AMP + PPi + tridecanoyl-CoA in the cytosol. (reversible) (No7), encoded by ACSL6.
- 4.6296e-05 prot_Q9ULC5 + pmet_HMR_0192_REV → AMP + PPi + tridecanoyl-CoA in the cytosol. (reversible) (No8), encoded by ACSL5.
- 4.6296e-05 prot_A0A087WXM9 + pmet_HMR_0192_REV → AMP + PPi + tridecanoyl-CoA in the cytosol. (reversible) (No9), encoded by MEIKIN.
- 4.6296e-05 prot_Q96GR2 + pmet_HMR_0192 → ATP + CoA + tridecylic acid in the cytosol. (No2), encoded by ACSBG1.
- 4.6296e-05 prot_O95573 + pmet_HMR_0192 → ATP + CoA + tridecylic acid in the cytosol. (No3), encoded by ACSL3.
- 4.6296e-05 prot_Q5FVE4 + pmet_HMR_0192 → ATP + CoA + tridecylic acid in the cytosol. (No4), encoded by ACSBG2.
- 4.6296e-05 prot_O14975 + pmet_HMR_0192 → ATP + CoA + tridecylic acid in the cytosol. (No5), encoded by SLC27A2.
- 4.6296e-05 prot_P33121 + pmet_HMR_0192 → ATP + CoA + tridecylic acid in the cytosol. (No6), encoded by ACSL1.
- 4.6296e-05 prot_Q9UKU0 + pmet_HMR_0192 → ATP + CoA + tridecylic acid in the cytosol. (No7), encoded by ACSL6.
- 4.6296e-05 prot_Q9ULC5 + pmet_HMR_0192 → ATP + CoA + tridecylic acid in the cytosol. (No8), encoded by ACSL5.
- 4.6296e-05 prot_A0A087WXM9 + pmet_HMR_0192 → ATP + CoA + tridecylic acid in the cytosol. (No9), encoded by MEIKIN.
- AMP + myristoyl-CoA + PPi → pmet_HMR_0196 in the cytosol. (arm), encoded by ACSL4 or ACSBG1 or ACSL3 or ACSBG2 or SLC27A2 or ACSL1 or ACSL6 or ACSL5 or MEIKIN.
- 4.6296e-05 prot_O60488 + pmet_HMR_0196 → ATP + CoA + myristic acid in the cytosol. (No1), encoded by ACSL4.
- ATP + CoA + myristic acid → pmet_HMR_0196_REV in the cytosol. (reversible) (arm), encoded by ACSL4 or ACSBG1 or ACSL3 or ACSBG2 or SLC27A2 or ACSL1 or ACSL6 or ACSL5 or MEIKIN.
- 4.6296e-05 prot_O60488 + pmet_HMR_0196_REV → AMP + myristoyl-CoA + PPi in the cytosol. (reversible) (No1), encoded by ACSL4.
- 4.6296e-05 prot_Q96GR2 + pmet_HMR_0196_REV → AMP + myristoyl-CoA + PPi in the cytosol. (reversible) (No2), encoded by ACSBG1.
- 4.6296e-05 prot_O95573 + pmet_HMR_0196_REV → AMP + myristoyl-CoA + PPi in the cytosol. (reversible) (No3), encoded by ACSL3.
- 4.6296e-05 prot_Q5FVE4 + pmet_HMR_0196_REV → AMP + myristoyl-CoA + PPi in the cytosol. (reversible) (No4), encoded by ACSBG2.
- 4.6296e-05 prot_O14975 + pmet_HMR_0196_REV → AMP + myristoyl-CoA + PPi in the cytosol. (reversible) (No5), encoded by SLC27A2.
- 4.6296e-05 prot_P33121 + pmet_HMR_0196_REV → AMP + myristoyl-CoA + PPi in the cytosol. (reversible) (No6), encoded by ACSL1.
- 4.6296e-05 prot_Q9UKU0 + pmet_HMR_0196_REV → AMP + myristoyl-CoA + PPi in the cytosol. (reversible) (No7), encoded by ACSL6.
- 4.6296e-05 prot_Q9ULC5 + pmet_HMR_0196_REV → AMP + myristoyl-CoA + PPi in the cytosol. (reversible) (No8), encoded by ACSL5.
- 4.6296e-05 prot_A0A087WXM9 + pmet_HMR_0196_REV → AMP + myristoyl-CoA + PPi in the cytosol. (reversible) (No9), encoded by MEIKIN.
- 4.6296e-05 prot_Q96GR2 + pmet_HMR_0196 → ATP + CoA + myristic acid in the cytosol. (No2), encoded by ACSBG1.
- 4.6296e-05 prot_O95573 + pmet_HMR_0196 → ATP + CoA + myristic acid in the cytosol. (No3), encoded by ACSL3.
- 4.6296e-05 prot_Q5FVE4 + pmet_HMR_0196 → ATP + CoA + myristic acid in the cytosol. (No4), encoded by ACSBG2.
- 4.6296e-05 prot_O14975 + pmet_HMR_0196 → ATP + CoA + myristic acid in the cytosol. (No5), encoded by SLC27A2.
- 4.6296e-05 prot_P33121 + pmet_HMR_0196 → ATP + CoA + myristic acid in the cytosol. (No6), encoded by ACSL1.
- 4.6296e-05 prot_Q9UKU0 + pmet_HMR_0196 → ATP + CoA + myristic acid in the cytosol. (No7), encoded by ACSL6.
- 4.6296e-05 prot_Q9ULC5 + pmet_HMR_0196 → ATP + CoA + myristic acid in the cytosol. (No8), encoded by ACSL5.
- 4.6296e-05 prot_A0A087WXM9 + pmet_HMR_0196 → ATP + CoA + myristic acid in the cytosol. (No9), encoded by MEIKIN.
- (9E)-tetradecenoic acid + ATP + CoA → pmet_HMR_0200 in the cytosol. (arm), encoded by ACSL4 or ACSBG1 or ACSL3 or ACSBG2 or SLC27A2 or ACSL1 or ACSL6 or ACSL5 or MEIKIN.
- 4.6296e-05 prot_O60488 + pmet_HMR_0200 → (9E)-tetradecenoyl-CoA + AMP + PPi in the cytosol. (No1), encoded by ACSL4.
- (9E)-tetradecenoyl-CoA + AMP + PPi → pmet_HMR_0200_REV in the cytosol. (reversible) (arm), encoded by ACSL4 or ACSBG1 or ACSL3 or ACSBG2 or SLC27A2 or ACSL1 or ACSL6 or ACSL5 or MEIKIN.
- 4.6296e-05 prot_O60488 + pmet_HMR_0200_REV → (9E)-tetradecenoic acid + ATP + CoA in the cytosol. (reversible) (No1), encoded by ACSL4.
- 4.6296e-05 prot_Q96GR2 + pmet_HMR_0200_REV → (9E)-tetradecenoic acid + ATP + CoA in the cytosol. (reversible) (No2), encoded by ACSBG1.
- 4.6296e-05 prot_O95573 + pmet_HMR_0200_REV → (9E)-tetradecenoic acid + ATP + CoA in the cytosol. (reversible) (No3), encoded by ACSL3.
- 4.6296e-05 prot_Q5FVE4 + pmet_HMR_0200_REV → (9E)-tetradecenoic acid + ATP + CoA in the cytosol. (reversible) (No4), encoded by ACSBG2.
- 4.6296e-05 prot_O14975 + pmet_HMR_0200_REV → (9E)-tetradecenoic acid + ATP + CoA in the cytosol. (reversible) (No5), encoded by SLC27A2.
- 4.6296e-05 prot_P33121 + pmet_HMR_0200_REV → (9E)-tetradecenoic acid + ATP + CoA in the cytosol. (reversible) (No6), encoded by ACSL1.
- 4.6296e-05 prot_Q9UKU0 + pmet_HMR_0200_REV → (9E)-tetradecenoic acid + ATP + CoA in the cytosol. (reversible) (No7), encoded by ACSL6.
- 4.6296e-05 prot_Q9ULC5 + pmet_HMR_0200_REV → (9E)-tetradecenoic acid + ATP + CoA in the cytosol. (reversible) (No8), encoded by ACSL5.
- 4.6296e-05 prot_A0A087WXM9 + pmet_HMR_0200_REV → (9E)-tetradecenoic acid + ATP + CoA in the cytosol. (reversible) (No9), encoded by MEIKIN.
- 4.6296e-05 prot_Q96GR2 + pmet_HMR_0200 → (9E)-tetradecenoyl-CoA + AMP + PPi in the cytosol. (No2), encoded by ACSBG1.
- 4.6296e-05 prot_O95573 + pmet_HMR_0200 → (9E)-tetradecenoyl-CoA + AMP + PPi in the cytosol. (No3), encoded by ACSL3.
- 4.6296e-05 prot_Q5FVE4 + pmet_HMR_0200 → (9E)-tetradecenoyl-CoA + AMP + PPi in the cytosol. (No4), encoded by ACSBG2.
- 4.6296e-05 prot_O14975 + pmet_HMR_0200 → (9E)-tetradecenoyl-CoA + AMP + PPi in the cytosol. (No5), encoded by SLC27A2.
- 4.6296e-05 prot_P33121 + pmet_HMR_0200 → (9E)-tetradecenoyl-CoA + AMP + PPi in the cytosol. (No6), encoded by ACSL1.
- 4.6296e-05 prot_Q9UKU0 + pmet_HMR_0200 → (9E)-tetradecenoyl-CoA + AMP + PPi in the cytosol. (No7), encoded by ACSL6.
- 4.6296e-05 prot_Q9ULC5 + pmet_HMR_0200 → (9E)-tetradecenoyl-CoA + AMP + PPi in the cytosol. (No8), encoded by ACSL5.
- 4.6296e-05 prot_A0A087WXM9 + pmet_HMR_0200 → (9E)-tetradecenoyl-CoA + AMP + PPi in the cytosol. (No9), encoded by MEIKIN.
- (7Z)-tetradecenoic acid + ATP + CoA → pmet_HMR_0204 in the cytosol. (arm), encoded by ACSL4 or ACSBG1 or ACSL3 or ACSBG2 or SLC27A2 or ACSL1 or ACSL6 or ACSL5 or MEIKIN.
- 4.6296e-05 prot_O60488 + pmet_HMR_0204 → (7Z)-tetradecenoyl-CoA + AMP + PPi in the cytosol. (No1), encoded by ACSL4.
- (7Z)-tetradecenoyl-CoA + AMP + PPi → pmet_HMR_0204_REV in the cytosol. (reversible) (arm), encoded by ACSL4 or ACSBG1 or ACSL3 or ACSBG2 or SLC27A2 or ACSL1 or ACSL6 or ACSL5 or MEIKIN.
- 4.6296e-05 prot_O60488 + pmet_HMR_0204_REV → (7Z)-tetradecenoic acid + ATP + CoA in the cytosol. (reversible) (No1), encoded by ACSL4.
- 4.6296e-05 prot_Q96GR2 + pmet_HMR_0204_REV → (7Z)-tetradecenoic acid + ATP + CoA in the cytosol. (reversible) (No2), encoded by ACSBG1.
- 4.6296e-05 prot_O95573 + pmet_HMR_0204_REV → (7Z)-tetradecenoic acid + ATP + CoA in the cytosol. (reversible) (No3), encoded by ACSL3.
- 4.6296e-05 prot_Q5FVE4 + pmet_HMR_0204_REV → (7Z)-tetradecenoic acid + ATP + CoA in the cytosol. (reversible) (No4), encoded by ACSBG2.
- 4.6296e-05 prot_O14975 + pmet_HMR_0204_REV → (7Z)-tetradecenoic acid + ATP + CoA in the cytosol. (reversible) (No5), encoded by SLC27A2.
- 4.6296e-05 prot_P33121 + pmet_HMR_0204_REV → (7Z)-tetradecenoic acid + ATP + CoA in the cytosol. (reversible) (No6), encoded by ACSL1.
- 4.6296e-05 prot_Q9UKU0 + pmet_HMR_0204_REV → (7Z)-tetradecenoic acid + ATP + CoA in the cytosol. (reversible) (No7), encoded by ACSL6.
- 4.6296e-05 prot_Q9ULC5 + pmet_HMR_0204_REV → (7Z)-tetradecenoic acid + ATP + CoA in the cytosol. (reversible) (No8), encoded by ACSL5.
- 4.6296e-05 prot_A0A087WXM9 + pmet_HMR_0204_REV → (7Z)-tetradecenoic acid + ATP + CoA in the cytosol. (reversible) (No9), encoded by MEIKIN.
- 4.6296e-05 prot_Q96GR2 + pmet_HMR_0204 → (7Z)-tetradecenoyl-CoA + AMP + PPi in the cytosol. (No2), encoded by ACSBG1.
- 4.6296e-05 prot_O95573 + pmet_HMR_0204 → (7Z)-tetradecenoyl-CoA + AMP + PPi in the cytosol. (No3), encoded by ACSL3.
- 4.6296e-05 prot_Q5FVE4 + pmet_HMR_0204 → (7Z)-tetradecenoyl-CoA + AMP + PPi in the cytosol. (No4), encoded by ACSBG2.
- 4.6296e-05 prot_O14975 + pmet_HMR_0204 → (7Z)-tetradecenoyl-CoA + AMP + PPi in the cytosol. (No5), encoded by SLC27A2.
- 4.6296e-05 prot_P33121 + pmet_HMR_0204 → (7Z)-tetradecenoyl-CoA + AMP + PPi in the cytosol. (No6), encoded by ACSL1.
- 4.6296e-05 prot_Q9UKU0 + pmet_HMR_0204 → (7Z)-tetradecenoyl-CoA + AMP + PPi in the cytosol. (No7), encoded by ACSL6.
- 4.6296e-05 prot_Q9ULC5 + pmet_HMR_0204 → (7Z)-tetradecenoyl-CoA + AMP + PPi in the cytosol. (No8), encoded by ACSL5.
- 4.6296e-05 prot_A0A087WXM9 + pmet_HMR_0204 → (7Z)-tetradecenoyl-CoA + AMP + PPi in the cytosol. (No9), encoded by MEIKIN.
- 5-tetradecenoyl-CoA + AMP + PPi → pmet_HMR_0209 in the cytosol. (arm), encoded by ACSL4 or ACSBG1 or ACSL3 or ACSBG2 or SLC27A2 or ACSL1 or ACSL6 or ACSL5 or MEIKIN.
- 4.6296e-05 prot_O60488 + pmet_HMR_0209 → ATP + CoA + physeteric acid in the cytosol. (No1), encoded by ACSL4.
- ATP + CoA + physeteric acid → pmet_HMR_0209_REV in the cytosol. (reversible) (arm), encoded by ACSL4 or ACSBG1 or ACSL3 or ACSBG2 or SLC27A2 or ACSL1 or ACSL6 or ACSL5 or MEIKIN.
- 4.6296e-05 prot_O60488 + pmet_HMR_0209_REV → 5-tetradecenoyl-CoA + AMP + PPi in the cytosol. (reversible) (No1), encoded by ACSL4.
- 4.6296e-05 prot_Q96GR2 + pmet_HMR_0209_REV → 5-tetradecenoyl-CoA + AMP + PPi in the cytosol. (reversible) (No2), encoded by ACSBG1.
- 4.6296e-05 prot_O95573 + pmet_HMR_0209_REV → 5-tetradecenoyl-CoA + AMP + PPi in the cytosol. (reversible) (No3), encoded by ACSL3.
- 4.6296e-05 prot_Q5FVE4 + pmet_HMR_0209_REV → 5-tetradecenoyl-CoA + AMP + PPi in the cytosol. (reversible) (No4), encoded by ACSBG2.
- 4.6296e-05 prot_O14975 + pmet_HMR_0209_REV → 5-tetradecenoyl-CoA + AMP + PPi in the cytosol. (reversible) (No5), encoded by SLC27A2.
- 4.6296e-05 prot_P33121 + pmet_HMR_0209_REV → 5-tetradecenoyl-CoA + AMP + PPi in the cytosol. (reversible) (No6), encoded by ACSL1.
- 4.6296e-05 prot_Q9UKU0 + pmet_HMR_0209_REV → 5-tetradecenoyl-CoA + AMP + PPi in the cytosol. (reversible) (No7), encoded by ACSL6.
- 4.6296e-05 prot_Q9ULC5 + pmet_HMR_0209_REV → 5-tetradecenoyl-CoA + AMP + PPi in the cytosol. (reversible) (No8), encoded by ACSL5.
- 4.6296e-05 prot_A0A087WXM9 + pmet_HMR_0209_REV → 5-tetradecenoyl-CoA + AMP + PPi in the cytosol. (reversible) (No9), encoded by MEIKIN.
- 4.6296e-05 prot_Q96GR2 + pmet_HMR_0209 → ATP + CoA + physeteric acid in the cytosol. (No2), encoded by ACSBG1.
- 4.6296e-05 prot_O95573 + pmet_HMR_0209 → ATP + CoA + physeteric acid in the cytosol. (No3), encoded by ACSL3.
- 4.6296e-05 prot_Q5FVE4 + pmet_HMR_0209 → ATP + CoA + physeteric acid in the cytosol. (No4), encoded by ACSBG2.
- 4.6296e-05 prot_O14975 + pmet_HMR_0209 → ATP + CoA + physeteric acid in the cytosol. (No5), encoded by SLC27A2.
- 4.6296e-05 prot_P33121 + pmet_HMR_0209 → ATP + CoA + physeteric acid in the cytosol. (No6), encoded by ACSL1.
- 4.6296e-05 prot_Q9UKU0 + pmet_HMR_0209 → ATP + CoA + physeteric acid in the cytosol. (No7), encoded by ACSL6.
- 4.6296e-05 prot_Q9ULC5 + pmet_HMR_0209 → ATP + CoA + physeteric acid in the cytosol. (No8), encoded by ACSL5.
- 4.6296e-05 prot_A0A087WXM9 + pmet_HMR_0209 → ATP + CoA + physeteric acid in the cytosol. (No9), encoded by MEIKIN.
- AMP + pentadecanoyl-CoA + PPi → pmet_HMR_0213 in the cytosol. (arm), encoded by ACSL4 or ACSBG1 or ACSL3 or ACSBG2 or SLC27A2 or ACSL1 or ACSL6 or ACSL5 or MEIKIN.
- 4.6296e-05 prot_O60488 + pmet_HMR_0213 → ATP + CoA + pentadecylic acid in the cytosol. (No1), encoded by ACSL4.
- ATP + CoA + pentadecylic acid → pmet_HMR_0213_REV in the cytosol. (reversible) (arm), encoded by ACSL4 or ACSBG1 or ACSL3 or ACSBG2 or SLC27A2 or ACSL1 or ACSL6 or ACSL5 or MEIKIN.
- 4.6296e-05 prot_O60488 + pmet_HMR_0213_REV → AMP + pentadecanoyl-CoA + PPi in the cytosol. (reversible) (No1), encoded by ACSL4.
- 4.6296e-05 prot_Q96GR2 + pmet_HMR_0213_REV → AMP + pentadecanoyl-CoA + PPi in the cytosol. (reversible) (No2), encoded by ACSBG1.
- 4.6296e-05 prot_O95573 + pmet_HMR_0213_REV → AMP + pentadecanoyl-CoA + PPi in the cytosol. (reversible) (No3), encoded by ACSL3.
- 4.6296e-05 prot_Q5FVE4 + pmet_HMR_0213_REV → AMP + pentadecanoyl-CoA + PPi in the cytosol. (reversible) (No4), encoded by ACSBG2.
- 4.6296e-05 prot_O14975 + pmet_HMR_0213_REV → AMP + pentadecanoyl-CoA + PPi in the cytosol. (reversible) (No5), encoded by SLC27A2.
- 4.6296e-05 prot_P33121 + pmet_HMR_0213_REV → AMP + pentadecanoyl-CoA + PPi in the cytosol. (reversible) (No6), encoded by ACSL1.
- 4.6296e-05 prot_Q9UKU0 + pmet_HMR_0213_REV → AMP + pentadecanoyl-CoA + PPi in the cytosol. (reversible) (No7), encoded by ACSL6.
- 4.6296e-05 prot_Q9ULC5 + pmet_HMR_0213_REV → AMP + pentadecanoyl-CoA + PPi in the cytosol. (reversible) (No8), encoded by ACSL5.
- 4.6296e-05 prot_A0A087WXM9 + pmet_HMR_0213_REV → AMP + pentadecanoyl-CoA + PPi in the cytosol. (reversible) (No9), encoded by MEIKIN.
- 4.6296e-05 prot_Q96GR2 + pmet_HMR_0213 → ATP + CoA + pentadecylic acid in the cytosol. (No2), encoded by ACSBG1.
- 4.6296e-05 prot_O95573 + pmet_HMR_0213 → ATP + CoA + pentadecylic acid in the cytosol. (No3), encoded by ACSL3.
- 4.6296e-05 prot_Q5FVE4 + pmet_HMR_0213 → ATP + CoA + pentadecylic acid in the cytosol. (No4), encoded by ACSBG2.
- 4.6296e-05 prot_O14975 + pmet_HMR_0213 → ATP + CoA + pentadecylic acid in the cytosol. (No5), encoded by SLC27A2.
- 4.6296e-05 prot_P33121 + pmet_HMR_0213 → ATP + CoA + pentadecylic acid in the cytosol. (No6), encoded by ACSL1.
- 4.6296e-05 prot_Q9UKU0 + pmet_HMR_0213 → ATP + CoA + pentadecylic acid in the cytosol. (No7), encoded by ACSL6.
- 4.6296e-05 prot_Q9ULC5 + pmet_HMR_0213 → ATP + CoA + pentadecylic acid in the cytosol. (No8), encoded by ACSL5.
- 4.6296e-05 prot_A0A087WXM9 + pmet_HMR_0213 → ATP + CoA + pentadecylic acid in the cytosol. (No9), encoded by MEIKIN.
- AMP + palmitoyl-CoA + PPi → pmet_HMR_0217 in the cytosol. (arm), encoded by ACSL4 or ACSBG1 or ACSL3 or ACSBG2 or SLC27A2 or ACSL1 or ACSL6 or ACSL5 or MEIKIN.
- 4.6296e-05 prot_O60488 + pmet_HMR_0217 → ATP + CoA + palmitate in the cytosol. (No1), encoded by ACSL4.
- ATP + CoA + palmitate → pmet_HMR_0217_REV in the cytosol. (reversible) (arm), encoded by ACSL4 or ACSBG1 or ACSL3 or ACSBG2 or SLC27A2 or ACSL1 or ACSL6 or ACSL5 or MEIKIN.
- 4.6296e-05 prot_O60488 + pmet_HMR_0217_REV → AMP + palmitoyl-CoA + PPi in the cytosol. (reversible) (No1), encoded by ACSL4.
- 4.6296e-05 prot_Q96GR2 + pmet_HMR_0217_REV → AMP + palmitoyl-CoA + PPi in the cytosol. (reversible) (No2), encoded by ACSBG1.
- 4.6296e-05 prot_O95573 + pmet_HMR_0217_REV → AMP + palmitoyl-CoA + PPi in the cytosol. (reversible) (No3), encoded by ACSL3.
- 4.6296e-05 prot_Q5FVE4 + pmet_HMR_0217_REV → AMP + palmitoyl-CoA + PPi in the cytosol. (reversible) (No4), encoded by ACSBG2.
- 4.6296e-05 prot_O14975 + pmet_HMR_0217_REV → AMP + palmitoyl-CoA + PPi in the cytosol. (reversible) (No5), encoded by SLC27A2.